Organism: Populus trichocarpa

Inferred computationally, by protein orthology, from the curated rice pathway; names of forms and residue numbers follow that pathway's proteins.

Steps (the source gives no order; links and order are inferred where one step's product is used by another):

Step 1. NPR1/NH1 activated by SA and Cu2+
Cu2+ + ST + LOC7497604 -> activated NPR1/NH1
Location: cytosol
Where:
  ST = salicylate
  activated NPR1/NH1 = complex of Cu2+, ST, LOC7497604
Followed by: step 2

Step 2. Nuclear uptake of activated NPR1/NH1
activated NPR1/NH1 [cytosol] -> activated NPR1/NH1 [nucleoplasm]
Followed by: step 3

Step 3. TGA2/4 like binds activated NPR1/NH1
activated NPR1/NH1 + TGA2/4 like -> TGA/activated NPR1
Location: nucleoplasm
Where:
  TGA2/4 like = any of Homologues of OS03G0318600, Homologues of OS01G0859500
  Homologues of OS03G0318600 = any of LOC7464099, LOC18094348, LOC7460251, LOC7479671
  Homologues of OS01G0859500 = any of LOC7460056, LOC18098126
  TGA/activated NPR1 = complex of activated NPR1/NH1, TGA2/4 like
Followed by: step 4

Step 4. SSN2 binds TGA/activated NPR1
LOC7478724 + TGA/activated NPR1 -> TGA/NPR1/SSN2 complex
Location: nucleoplasm
Where:
  TGA/NPR1/SSN2 complex = complex of TGA/activated NPR1, LOC7478724

Step 5. Formation of EDS1/PAD4 complex
Homologues of PAD4/EDS1 (OS11G0195500) + Homologues of PAD4/EDS1 (Os09g0392100) -> EDS1/PAD4 complex
Location: cytosol
Positive regulators: ST
Where:
  Homologues of PAD4/EDS1 (OS11G0195500) = any of LOC18100928, LOC7466874
  Homologues of PAD4/EDS1 (Os09g0392100) = any of LOC7462536, LOC7484771
  EDS1/PAD4 complex = complex of Homologues of PAD4/EDS1 (OS11G0195500), Homologues of PAD4/EDS1 (Os09g0392100)
Followed by: step 6

Step 6. Nuclear uptake of EDs1/PAD4 complex
EDS1/PAD4 complex [cytosol] -> EDS1/PAD4 complex [nucleoplasm]
Followed by: step 7

Step 7. Transcription of ICS1(Os09g0361500)
Outputs: LOC7484749
Location: nucleoplasm
Positive regulators: activated CaM/CBP60g/SARD1 complex | EDS1/PAD4 complex | CPK5/Ca2+/WRKY complex
Inhibitors (-): activated CaM/CBP60a complex
Where:
  activated CaM/CBP60g/SARD1 complex = complex of Homologues of Os02g0177800, Homologues of OS01G0134700, CaM/Ca2+
  Homologues of Os02g0177800 = any of LOC7485590, LOC18097458, LOC7461593, LOC7485589
  Homologues of OS01G0134700 = any of LOC7493515, LOC7475643
  CaM/Ca2+ = complex of Ca2+, Ghost homologue of CaM
  activated CaM/CBP60a complex = complex of Homologues of Os03g0436300, CaM/Ca2+
  Homologues of Os03g0436300 = any of LOC7453751, LOC7458019
  CPK5/Ca2+/WRKY complex = complex of CPK5/Ca2+ complex, Homologues of Os06g0649000
  CPK5/Ca2+ complex = complex of Homologues of OS02G0685900, Ca2+
  Homologues of OS02G0685900 = any of LOC7481684, LOC18098161
  Homologues of Os06g0649000 = any of LOC18094260, LOC7489150, LOC7465416, LOC7493230

Step 8. Cu2+ Salicylic acid activate NPR3/NPR4
Homologues of OsNH3/OsNH2/NPR3/NPR4 Like (OS01G0767900) + Cu2+ + ST -> activated NPR3/NPR4
Location: cytosol
Where:
  Homologues of OsNH3/OsNH2/NPR3/NPR4 Like (OS01G0767900) = any of Potri.012G118300.v4.1, LOC7464660, LOC18096162, LOC7481778, LOC18103886
  activated NPR3/NPR4 = complex of Cu2+, ST, Homologues of OsNH3/OsNH2/NPR3/NPR4 Like (OS01G0767900)
Followed by: step 9

Step 9. Proteasomal degradation of OsNH1/NPR1 like
Inputs: LOC7497604
Location: cytosol
Positive regulators: activated NPR3/NPR4

Step 10. Transcription of HSF1
Outputs: LOC7468987
Location: nucleoplasm

Step 11. Transcription of WRKY42
Outputs: LOC7476235
Location: nucleoplasm

Step 12. Transcription of WRKY62
Outputs: LOC7465417
Location: nucleoplasm
Positive regulators: Phosphorylated WRKY 45

Step 13. Transcription of WRKY 76
Outputs: LOC7465417
Location: nucleoplasm

Step 14. SA binds and activates OsMPK6
ST + Homologues of MPK6(Os10g0533600) -> activated MPK6
Location: cytosol
Where:
  Homologues of MPK6(Os10g0533600) = any of LOC7497801, LOC7472747
  activated MPK6 = complex of ST, Homologues of MPK6(Os10g0533600)

Step 15. Homologous recombination DNA repair (BRCA2A like)
LOC7463421 + DNA breakage -> Homologous recombination/ DNA repair
Location: nucleoplasm

Step 16. Homologous recombiantion DNA repair (RAD51)
LOC18100270 + DNA breakage -> Homologous recombination/ DNA repair
Location: nucleoplasm
Positive regulators: salicylate

Participating genes (39): LOC18094260, LOC18094348, LOC18096162, LOC18097458, LOC18098126, LOC18098161, LOC18100270, LOC18100928, LOC18103886, LOC7453751, LOC7458019, LOC7460056, LOC7460251, LOC7461593, LOC7462536, LOC7463421, LOC7464099, LOC7464660, LOC7465416, LOC7465417, LOC7466874, LOC7468987, LOC7472747, LOC7475643, LOC7476235, LOC7478724, LOC7479671, LOC7481684, LOC7481778, LOC7484749, LOC7484771, LOC7485589, LOC7485590, LOC7489150, LOC7493230, LOC7493515, LOC7497604, LOC7497801, Potri.012G118300.v4.1

Name of the pathway: Salicylic acid signaling
Plant Reactome R-PTI-6788019

Parent pathway: Hormone signaling, transport, and metabolism